L-serine biosynthesis in Halorubrum californiense DSM 19288

Class: Amino-acid biosynthesis. Proteins placed by automatic annotation (unreviewed entries).

Sub-pathway: L-serine from 3-phospho-D-glycerate
Step 1 of 3: phosphoglycerate dehydrogenase (EC 1.1.1.95). Genes: C463_13859 (M0E0J9)
  (2R)-3-phosphoglycerate + NAD(+) = 3-phosphooxypyruvate + NADH + H(+) [RHEA:12641]

Not placed at a step:
Other members. Genes: C463_02296 (M0EL21)
